Hydrogen sulfide biosynthesis in Nocardia mangyaensis

Class: Sulfur metabolism. Proteins placed by automatic annotation (unreviewed entries).

Sub-pathway: sulfite from sulfate
Step 1 of 3: sulfate adenylyltransferase (EC 2.7.7.4); adenylyl-sulfate kinase (EC 2.7.1.25). Genes: cysC (BOX37_16515, A0A1J0VTA8)
  sulfate + ATP + H(+) = adenosine 5'-phosphosulfate + diphosphate [RHEA:18133]
  adenosine 5'-phosphosulfate + ATP = 3'-phosphoadenylyl sulfate + ADP + H(+) [RHEA:24152]
